Organism: Diaporthe helianthi. Proteins placed by automatic annotation (unreviewed entries).

Member: nitrite reductase [NAD(P)H] (EC 1.7.1.4); nitrite reductase (NADH) (EC 1.7.1.15). Genes: DHEL01_v201954 (A0A2P5IAW9)
  NH4(+) + 3 NAD(+) + 2 H2O = nitrite + 3 NADH + 5 H(+) [RHEA:24628]
  NH4(+) + 3 NADP(+) + 2 H2O = nitrite + 3 NADPH + 5 H(+) [RHEA:24632]

Pathway: nitrate reduction (assimilation) (nitrogen metabolism) in Diaporthe helianthi.
